One subsystem of EMBL GEMs Caldicellulosiruptor saccharolyticus DSM 8903, a genome-scale metabolic model of Caldicellulosiruptor saccharolyticus DSM 8903: 3 reactions and 2 genes.
The model file names no subsystems; reactions are grouped by the subsystem or pathway that their identifiers have in BiGG, VMH, KEGG or MetaCyc, so a group may be only a fragment of its pathway.

reaction | equation | compartment | EC | gene rule | PMID
Acyl-CoA dehydrogenase (butanoyl-CoA) | Crotonoyl-CoA + H+ + Nicotinamide adenine dinucleotide - reduced -> Butanoyl-CoA + Nicotinamide adenine dinucleotide | cytosol | 1.3.99.2 | WP_011917316.1 | -
Acyl-CoA dehydrogenase (hexanoyl-CoA) | H+ + Trans-Hex-2-enoyl-CoA + Nicotinamide adenine dinucleotide - reduced -> Hexanoyl-CoA (n-C6:0CoA) + Nicotinamide adenine dinucleotide | cytosol | 1.3.1.44 | WP_011917316.1 | -
Fatty acid  CoA ligase  tetradecanoate | ATP + Coenzyme A + Tetradecanoate (n-C14:0) -> AMP + Diphosphate + Tetradecanoyl-CoA (n-C14:0CoA) | cytosol | - | WP_011916494.1 | -

Genes: WP_011917316.1, WP_011916494.1

Subsystem: Fatty Acid Degradation